Metabolism of xenobiotics by cytochrome P450 in Blautia faecicola
Subsystem of 2509240.3 (emmamglass/ProbioticsAndWomensHealth), a genome-scale metabolic model of Blautia faecicola. It holds 21 reactions and 3 genes.
The model file names no subsystems; reactions are grouped by the subsystem or pathway that their identifiers have in BiGG, VMH, KEGG or MetaCyc, so a group may be only a fragment of its pathway.
Gene identifiers with a prefix, such as hsi:BOX17_13615, appear to be sequence matches in KEGG and can belong to other species.

reaction | equation | compartment | EC | gene rule | PMID
glutathione-S-transferase | 2,3-Epoxyaflatoxin B1 + GSH <-> Aflatoxin B1exo-8,9-epoxide-GSH | cytosol | 2.5.1.18 | hsi:BOX17_13615 | -
1,1-Dichloroethylene-Epoxide:Glutathione S-(Chloroepoxyethyl)Transferase [2-(S-Glutathionyl)Acetyl-Chloride-Forming] | 2,2-Dichlorooxirane + GSH <-> 2-(S-Glutathionyl)acetyl chloride + Cl- + H+ | cytosol | 2.5.1.18 | hsi:BOX17_13615 | -
Trichloroethene:Glutathione S-(1,2-Dichlorovinyl)Transferase | TCE + GSH <-> DCVG + H+ + Cl- | cytosol | 2.5.1.18 | hsi:BOX17_13615 | -
2-(S-Glutathionyl)Acetyl-Chloride:Glutathione 2-(S-Glutathionyl)Acetyltransferase | GSH + 2-(S-Glutathionyl)acetyl chloride <-> 2-(S-Glutathionyl)acetyl glutathione + H+ + Cl- | cytosol | 2.5.1.18 | hsi:BOX17_13615 | -
Chloroacetyl-Chloride:Glutathione S-Chloroacetyltransferase | Chloroacetyl chloride + GSH <-> S-(2-Chloroacetyl)glutathione + H+ + Cl- | cytosol | 2.5.1.18 | hsi:BOX17_13615 | -
1-Nitro-5-Hydroxy-6-Glutathionyl-5,6-Dihydronaphthalene Glutathione-Lyase (Epoxide-Forming) | 1-Nitronaphthalene-5,6-oxide + GSH <-> 1-Nitro-5-hydroxy-6-glutathionyl-5,6-dihydronaphthalene | cytosol | 2.5.1.18 | hsi:BOX17_13615 | -
1-Nitro-7-Hydroxy-8-Glutathionyl-7,8-Dihydronaphthalene Glutathione-Lyase (Epoxide-Forming) | 1-Nitronaphthalene-7,8-oxide + GSH <-> 1-Nitro-7-hydroxy-8-glutathionyl-7,8-dihydronaphthalene | cytosol | 2.5.1.18 | hsi:BOX17_13615 | -
2,3-Dihydro-2-S-Glutathionyl-3-Hydroxy Bromobenzene Glutathione-Lyase (Epoxide-Forming) | Bromobenzene-2,3-oxide + GSH <-> 2,3-Dihydro-2-S-glutathionyl-3-hydroxy bromobenzene | cytosol | 2.5.1.18 | hsi:BOX17_13615 | -
7,8-dihydro-7-hydroxy-8-S-glutathionyl-benzo[a]pyrene hydrolase | Benzo[a]pyrene-cis-7,8-dihydrodiol + GSH <-> 7,8-Dihydro-7-hydroxy-8-S-glutathionyl-benzo[a]pyrene + H2O | cytosol | 2.5.1.18 | hsi:BOX17_13615 | -
(1S)-Hydroxy-(2S)-Glutathionyl-1,2-Dihydronaphthalene Glutathione-Lyase (Epoxide-Forming) | (1S,2R)-Naphthalene epoxide + GSH <-> (1S)-Hydroxy-(2S)-glutathionyl-1,2-dihydronaphthalene | cytosol | 2.5.1.18 | hsi:BOX17_13615 | -
S-(2,2-Dichloro-1-Hydroxy)Ethyl-Glutathione 2,2-Dichloroacetaldehyde-Lyase (Glutathione-Forming) | 2,2-Dichloroacetaldehyde + GSH <-> S-(2,2-Dichloro-1-hydroxy)ethyl glutathione | cytosol | 2.5.1.18 | hsi:BOX17_13615 | -
4,5-Dihydro-4-Hydroxy-5-S-Glutathionyl-Benzo[A]Pyrene Glutathione-Lyase (Epoxide-Forming) | Benzo[a]pyrene-4,5-oxide + GSH <-> 4,5-Dihydro-4-hydroxy-5-S-glutathionyl-benzo[a]pyrene | cytosol | 2.5.1.18 | hsi:BOX17_13615 | -
2-Bromoacetaldehyde:Glutathione S-(Formylmethyl)Transferase | 2-Bromoacetaldehyde + GSH <-> HBr + S-(Formylmethyl)glutathione + H+ | cytosol | 2.5.1.18 | hsi:BOX17_13615 | -
1,2-Dibromoethane:Glutathione Ethylenetransferase | 1,2-Dibromoethane + GSH <-> Glutathione episulfonium ion + H+ + 2 HBr | cytosol | 2.5.1.18 | hsi:BOX17_13615 | -
(1R)-Glutathionyl-(2R)-Hydroxy-1,2-Dihydronaphthalene Glutathione-Lyase (Epoxide-Forming) | GSH + (1S,2R)-Naphthalene epoxide <-> (1R)-Glutathionyl-(2R)-hydroxy-1,2-dihydronaphthalene | cytosol | 2.5.1.18 | hsi:BOX17_13615 | -
3,4-Dihydro-3-Hydroxy-4-S-Glutathionyl Bromobenzene Glutathione-Lyase (Epoxide-Forming) | Bromobenzene-3,4-oxide + GSH <-> 3,4-Dihydro-3-hydroxy-4-S-glutathionyl bromobenzene | cytosol | 2.5.1.18 | hsi:BOX17_13615 | -
1-Nitro-5-Glutathionyl-6-Hydroxy-5,6-Dihydronaphthalene Glutathione-Lyase (Epoxide-Forming) | GSH + 1-Nitronaphthalene-5,6-oxide <-> 1-Nitro-5-glutathionyl-6-hydroxy-5,6-dihydronaphthalene | cytosol | 2.5.1.18 | hsi:BOX17_13615 | -
(1R)-Hydroxy-(2R)-Glutathionyl-1,2-Dihydronaphthalene Glutathione-Lyase (Epoxide-Forming) | (1R,2S)-Naphthalene epoxide + GSH <-> (1R)-Hydroxy-(2R)-glutathionyl-1,2-dihydronaphthalene | cytosol | 2.5.1.18 | hsi:BOX17_13615 | -
1-Nitro-7-Glutathionyl-8-Hydroxy-7,8-Dihydronaphthalene Glutathione-Lyase (Epoxide-Forming) | GSH + 1-Nitronaphthalene-7,8-oxide <-> 1-Nitro-7-glutathionyl-8-hydroxy-7,8-dihydronaphthalene | cytosol | 2.5.1.18 | hsi:BOX17_13615 | -
Trichloroethanol:NAD+ oxidoreductase | Chloral hydrate + NADH + H+ <-> Trichloroethanol + H2O + NAD | cytosol | 1.1.1.1 | tal:Thal_0399 | -
1,2-Dihydronaphthalene-1,2-diol dehydrogenase | 1,2-Dihydronaphthalene-1,2-diol + NADP -> 1,2-Naphthalenediol + NADPH + H+ | cytosol | 1.3.1.20 | ppy:PPE_00921 | -